Fatty acid beta-oxidation in Rhabdobacter roseus

Class: Lipid metabolism. Proteins placed by automatic annotation (unreviewed entries).

Member: 3-hydroxyacyl-CoA dehydrogenase (EC 1.1.1.35). Genes: HNQ92_000005 (A0A840TEG2), HNQ92_003615 (A0A840TZ36)
  a (3S)-3-hydroxyacyl-CoA + NAD(+) = a 3-oxoacyl-CoA + NADH + H(+) [RHEA:22432]
Other members. Genes: HNQ92_003939 (A0A840U1P8)
